L-lysine biosynthesis via AAA pathway in Haloterrigena turkmenica DSM 5511

Class: Amino-acid biosynthesis. Proteins placed by automatic annotation (unreviewed entries).

Sub-pathway: L-lysine from L-alpha-aminoadipate (Thermus route)
Step 2 of 5: [amino-group carrier protein]-L-2-aminoadipate 6-kinase (EC 2.7.2.17); [amino-group carrier protein]-L-glutamate 6-kinase (EC 2.7.2.19). Genes: lysZ (Htur_0326, D2RUT4)
  [amino-group carrier protein]-C-terminal-N-(1,4-dicarboxybutan-1-yl)-L-glutamine + ATP = [amino-group carrier protein]-C-terminal-N-(1-carboxy-5-phosphooxy-5-oxopentan-1-yl)-L-glutamine + ADP [RHEA:41944]
  [amino-group carrier protein]-C-terminal-gamma-(L-glutamyl)-L-glutamate + ATP = [amino-group carrier protein]-C-terminal-gamma-(5-phospho-L-glutamyl)-L-glutamate + ADP [RHEA:52632]
Step 3 of 5: [amino-group carrier protein]-6-phospho-L-2-aminoadipate reductase (EC 1.2.1.103); [amino-group carrier protein]-5-phospho-L-glutamate reductase (EC 1.2.1.106). Genes: lysY (Htur_0327, D2RUT5)
  [amino-group carrier protein]-C-terminal-N-(1-carboxy-5-oxopentan-1-yl)-L-glutamine + phosphate + NADP(+) = [amino-group carrier protein]-C-terminal-N-(1-carboxy-5-phosphooxy-5-oxopentan-1-yl)-L-glutamine + NADPH + H(+) [RHEA:41948]
  [amino-group carrier protein]-C-terminal-gamma-(L-glutamyl-5-semialdehyde)-L-glutamate + phosphate + NADP(+) = [amino-group carrier protein]-C-terminal-gamma-(5-phospho-L-glutamyl)-L-glutamate + NADPH + H(+) [RHEA:52668]
Step 5 of 5: [amino group carrier protein]-lysine hydrolase (EC 3.5.1.130); [amino group carrier protein]-ornithine hydrolase (EC 3.5.1.132). Genes: lysK (Htur_0324, D2RUT2)
  [amino-group carrier protein]-C-terminal-gamma-(L-lysyl)-L-glutamate + H2O = [amino-group carrier protein]-C-terminal-L-glutamate + L-lysine [RHEA:48684]
  [amino-group carrier protein]-C-terminal-gamma-(L-ornithyl)-L-glutamate + H2O = [amino-group carrier protein]-C-terminal-L-glutamate + L-ornithine [RHEA:52676]
